Peptide metabolism in Bacillus clausii KSM K16
Subsystem of AGORA2 Bacillus clausii KSM K16, a genome-scale metabolic model of Bacillus clausii KSM K16, version 2.01. It holds 18 reactions and 5 genes.

- L-alanyl-L-aspartate + Water ⇌ L-alanine + L-aspartate in the cytosol. Hydrolysis of L-alanyl-L-aspartate (EC 3.4.11.23), encoded by (g.2880.peg.3639 or g.2880.peg.4122 or g.2880.peg.99) or g.2880.peg.2165 or g.2880.peg.1488.
- L-alanyl-L-glutamine + Water ⇌ L-alanine + L-glutamine in the cytosol. Hydrolysis of L-alanyl-L-glutamine (EC 3.4.11.23), encoded by (g.2880.peg.99 or g.2880.peg.3639 or g.2880.peg.4122) or g.2880.peg.2165 or g.2880.peg.1488.
- L-alanyl-L-glutamate + Water ⇌ L-alanine + L-glutamate in the cytosol. Hydrolysis of L-alanyl-L-glutamate (EC 3.4.11.23), encoded by (g.2880.peg.3639 or g.2880.peg.4122 or g.2880.peg.99) or g.2880.peg.2165 or g.2880.peg.1488.
- L-alanylglycine + Water ⇌ L-alanine + Glycine in the cytosol. Hydrolysis of L-alanylglycine (EC 3.4.11.23), encoded by (g.2880.peg.3639 or g.2880.peg.4122 or g.2880.peg.99) or g.2880.peg.2165 or g.2880.peg.1488.
- L-alanyl-L-histidine + Water ⇌ L-alanine + L-histidine in the cytosol. Hydrolysis of L-alanyl-L-histidine (EC 3.4.11.23), encoded by (g.2880.peg.99 or g.2880.peg.3639 or g.2880.peg.4122) or g.2880.peg.2165 or g.2880.peg.1488.
- L-alanyl-L-leucine + Water ⇌ L-alanine + L-leucine in the cytosol. Hydrolysis of L-alanyl-L-leucine (EC 3.4.11.23), encoded by (g.2880.peg.99 or g.2880.peg.3639 or g.2880.peg.4122) or g.2880.peg.2165 or g.2880.peg.1488.
- L-alanyl-L-threonine + Water ⇌ L-alanine + L-threonine in the cytosol. Hydrolysis of L-alanyl-L-threonine (EC 3.4.11.23), encoded by (g.2880.peg.99 or g.2880.peg.3639 or g.2880.peg.4122) or g.2880.peg.2165 or g.2880.peg.1488.
- Water + L-methionyl-L-alanine ⇌ L-alanine + L-methionine in the cytosol. Hydrolysis of L-methionyl-L-alanine (EC 3.4.11.23), encoded by (g.2880.peg.99 or g.2880.peg.3639 or g.2880.peg.4122) or g.2880.peg.2165 or g.2880.peg.1488.
- Glycyl-L-methionine + Water ⇌ Glycine + L-methionine in the cytosol. Hydrolysis of Glycyl-L-methionine (EC 3.4.11.23), encoded by (g.2880.peg.4122 or g.2880.peg.3639 or g.2880.peg.99) or g.2880.peg.2165 or g.2880.peg.1488.
- Glycyl-L-asparagine + Water ⇌ L-asparagine + Glycine in the cytosol. Hydrolysis of Glycyl-L-asparagine (EC 3.4.11.23), encoded by (g.2880.peg.99 or g.2880.peg.4122 or g.2880.peg.3639) or g.2880.peg.2165 or g.2880.peg.1488.
- Glycyl-L-aspartate + Water ⇌ L-aspartate + Glycine in the cytosol. Hydrolysis of Glycyl-L-aspartate (EC 3.4.11.23), encoded by (g.2880.peg.4122 or g.2880.peg.3639 or g.2880.peg.99) or g.2880.peg.2165 or g.2880.peg.1488.
- Glycyl-L-glutamine + Water ⇌ L-glutamine + Glycine in the cytosol. Hydrolysis of Glycyl-L-glutamine (EC 3.4.11.23), encoded by (g.2880.peg.99 or g.2880.peg.3639 or g.2880.peg.4122) or g.2880.peg.2165 or g.2880.peg.1488.
- Glycyl-L-glutamate + Water ⇌ L-glutamate + Glycine in the cytosol. Hydrolysis of Glycyl-L-glutamate (EC 3.4.11.23), encoded by (g.2880.peg.99 or g.2880.peg.4122 or g.2880.peg.3639) or g.2880.peg.2165 or g.2880.peg.1488.
- Glycylleucine + Water ⇌ Glycine + L-leucine in the cytosol. Hydrolysis of Glycylleucine (EC 3.4.11.2), encoded by (g.2880.peg.99 or g.2880.peg.4122 or g.2880.peg.3639) or g.2880.peg.2165 or g.2880.peg.1488.
- Glycylphenylalanine + Water ⇌ Glycine + L-phenylalanine in the cytosol. Hydrolysis of Glycylphenylalanine (EC 3.4.11.2), encoded by (g.2880.peg.3639 or g.2880.peg.4122 or g.2880.peg.99) or g.2880.peg.2165 or g.2880.peg.1488.
- Glycylproline + Water ⇌ Glycine + L-proline in the cytosol. Hydrolysis of Prolylglycine (EC 3.4.13.18), encoded by (g.2880.peg.99 or g.2880.peg.4122 or g.2880.peg.3639) or g.2880.peg.2165 or g.2880.peg.1488.
- Glycyl-L-tyrosine + Water ⇌ Glycine + L-tyrosine in the cytosol. Hydrolysis of Glycyl-L-tyrosine (EC 3.4.11.23), encoded by (g.2880.peg.3639 or g.2880.peg.4122 or g.2880.peg.99) or g.2880.peg.2165 or g.2880.peg.1488.
- Gly-Cys + Water → L-cysteine + Glycine in the cytosol. Gly-Cys aminopeptidase, encoded by (g.2880.peg.99 or g.2880.peg.3639 or g.2880.peg.4122) or g.2880.peg.2165 or g.2880.peg.1488.

Genes: g.2880.peg.3639, g.2880.peg.4122, g.2880.peg.99, g.2880.peg.2165, g.2880.peg.1488